Clusters of the STRING functional association network
Organism: Capsicum annuum
Each line gives the genes, then the name.

T459_33096, T459_09163, T459_34875, T459_33015, T459_33014, T459_23287, T459_23379, T459_23673, T459_24334, T459_20088, T459_16053, T459_13635, T459_13636, T459_14549, T459_07338, T459_09182, T459_09702, T459_06525, T459_06522, T459_06520, T459_06523, T459_06524, T459_06521, T459_00020 -> Peptidase M3A/M3B, and Metalloenzyme, LuxS/M16 peptidase-like
T459_33096, T459_09163, T459_34875, T459_23379, T459_20088, T459_09182, T459_09702, T459_06522, T459_06520, T459_06523, T459_06524, T459_06521 -> Peptidase M3A/M3B, and Protein insertion into membrane from inner side
T459_20088, T459_06522, T459_06520, T459_06523, T459_06524, T459_06521 -> Peptidase M3A/M3B
T459_33015, T459_33014, T459_23287, T459_23673, T459_24334, T459_16053, T459_13635, T459_13636, T459_07338, T459_00020 -> Metalloenzyme, LuxS/M16 peptidase-like, and Glycosyl transferase family 41
T459_34113, T459_28669, T459_23460, T459_14678, T459_02476 -> Translation elongation factor EF1B, beta/delta chains, conserved site, and Elongation factor 1-gamma, plant
T459_33015, T459_33014, T459_23287, T459_13636, T459_07338 -> Metalloenzyme, LuxS/M16 peptidase-like
T459_02298, T459_07107, T459_31524, T459_25515, T459_18788, T459_18815, T459_16363, T459_18311, T459_05697, T459_03208 -> Proton-transporting ATP synthase complex assembly, and Uncharacterised protein family (UPF0203)
T459_07107, T459_18788, T459_18815, T459_16363, T459_03208 -> Proton-transporting ATP synthase complex assembly
T459_02298, T459_31524, T459_25515, T459_18311, T459_05697 -> Mixed, incl. Peptidase M76 family, and Uncharacterised protein family (UPF0203)
OPB, T459_17540, T459_17604, T459_04406, T459_07864, T459_34844, T459_32129, T459_27064, T459_25849, T459_23288, T459_24075, T459_24074, T459_22062, T459_19265, T459_19266, T459_19500, T459_14581, T459_07865, T459_07866, T459_08359, T459_09358, T459_09359, T459_09357, T459_05967, T459_06719, T459_02115 -> Mixed, incl. Peptidase S9, prolyl oligopeptidase, catalytic domain, and Tripeptidyl-peptidase activity
OPB, T459_17540, T459_17604, T459_04406, T459_34844, T459_32129, T459_25849, T459_22062, T459_19265, T459_19266, T459_19500, T459_08359, T459_09358, T459_09359, T459_09357, T459_05967, T459_06719 -> Mixed, incl. Tripeptidyl-peptidase activity, and Serine carboxypeptidases, histidine active site
OPB, T459_17540, T459_32129, T459_22062, T459_19265, T459_19266, T459_09358, T459_09359, T459_09357, T459_05967, T459_06719 -> Mixed, incl. Tripeptidyl-peptidase activity, and Peptidase S9A, prolyl oligopeptidase
OPB, T459_17540, T459_32129, T459_22062, T459_06719 -> Mixed, incl. Peptidase S9A, prolyl oligopeptidase, and Eukaryotic aspartyl protease
T459_27064, T459_24075, T459_24074, T459_14581, T459_02115 -> Peptidase S9A, prolyl oligopeptidase, and Peptidase S9A, N-terminal domain
T459_23425, T459_34256, T459_22973, T459_27978, T459_29076, T459_20137, T459_09363, T459_00360, T459_09294, T459_12935, T459_12124, T459_16611, T459_01808, T459_35376, T459_32992, T459_32671, T459_29173, T459_30154, T459_31516, T459_27879, T459_28026, T459_24670, T459_26389, T459_21909, T459_20136, T459_20840, T459_16191, T459_16745, T459_17987, T459_09365, T459_10444, T459_10442, T459_00525, T459_02472 -> Mixed, incl. Notch signaling pathway, and Rhomboid-like superfamily
T459_23425, T459_34256, T459_22973, T459_27978, T459_20137, T459_00360, T459_09294, T459_12935, T459_12124, T459_16611, T459_32992, T459_30154, T459_28026, T459_21909, T459_20136, T459_16191, T459_00525, T459_02472 -> Rhomboid-like superfamily, and Membrane protein ectodomain proteolysis
T459_34256, T459_27978, T459_12935, T459_12124, T459_16611, T459_30154, T459_28026, T459_21909, T459_00525, T459_02472 -> Rhomboid-like superfamily, and F-actin capping protein complex
T459_34256, T459_27978, T459_28026, T459_21909, T459_00525 -> Rhomboid family, and Methyltransferase-like protein 22
T459_12935, T459_12124, T459_16611, T459_30154, T459_02472 -> Rhomboid-like superfamily, and F-actin capping protein complex
T459_23425, T459_00360, T459_09294, T459_32992, T459_20136, T459_16191 -> Peptidase S54, rhomboid, and Membrane protein ectodomain proteolysis
T459_29076, T459_01808, T459_35376, T459_32671, T459_29173, T459_24670, T459_26389, T459_20840, T459_16745, T459_17987, T459_10444, T459_10442 -> Notch signaling pathway, and Domain of unknown function DUF5600
T459_29173, T459_16745, T459_17987, T459_10444, T459_10442 -> Notch signaling pathway
T459_22595, T459_28931, T459_28542, T459_08555, T459_11719, T459_16226, T459_16294, T459_19544, T459_34068, T459_30313, T459_30365, T459_28695, T459_25488, T459_26013, T459_26007, T459_23133, T459_23786, T459_18052, T459_14681, T459_03111 -> OTU domain, and Josephin domain DUBs
T459_28931, T459_28542, T459_08555, T459_11719, T459_16226, T459_16294, T459_19544, T459_30313, T459_28695, T459_25488, T459_23133, T459_23786, T459_18052, T459_14681, T459_03111 -> OTU domain, and Josephin domain DUBs
T459_11719, T459_16226, T459_16294, T459_19544, T459_30313, T459_28695, T459_23133, T459_23786, T459_14681, T459_03111 -> OTU domain, and Josephin domain DUBs
T459_19544, T459_30313, T459_28695, T459_23133, T459_14681 -> OTU domain
T459_00157, T459_06410, T459_06873, T459_15432, T459_34657, T459_34654, T459_32822, T459_31728, T459_30677, T459_26684, T459_26685, T459_26693, T459_26686, T459_27854, T459_27913, T459_27926, T459_24994, T459_22435, T459_23650, T459_21353, T459_19606, T459_19803, T459_20117, T459_16194, T459_16297, T459_14074, T459_14073, T459_14733, T459_12013, T459_12333, T459_07340, T459_07339, T459_07403, T459_07401, T459_08459, T459_08517, T459_08627, T459_08657, T459_08891, T459_00067, T459_00671, T459_00670, T459_01031, T459_01982, T459_02293, T459_02428, T459_02431, T459_02516, T459_02519, T459_02987, MADS6 -> Mixed, incl. Maturase MatK, and Protein O-GlcNAc transferase activity
T459_00157, T459_06410, T459_15432, T459_34657, T459_30677, T459_26684, T459_26685, T459_26693, T459_26686, T459_27913, T459_24994, T459_22435, T459_23650, T459_21353, T459_19606, T459_19803, T459_16194, T459_16297, T459_14074, T459_14073, T459_14733, T459_12013, T459_07340, T459_07339, T459_07401, T459_00671, T459_00670, T459_01031, T459_02428, T459_02516 -> Mixed, incl. Protein O-GlcNAc transferase activity, and Uncharacterised protein family Ycf2
T459_00157, T459_06410, T459_15432, T459_34657, T459_26684, T459_26685, T459_26686, T459_27913, T459_22435, T459_23650, T459_21353, T459_19606, T459_16194, T459_16297, T459_14074, T459_14073, T459_14733, T459_12013, T459_07340, T459_07339, T459_00671, T459_00670, T459_01031, T459_02428, T459_02516 -> Mixed, incl. Protein O-GlcNAc transferase activity, and Uncharacterised protein family Ycf15
T459_00157, T459_06410, T459_15432, T459_34657, T459_26686, T459_22435, T459_23650, T459_21353, T459_19606, T459_16194, T459_16297, T459_14074, T459_14073, T459_14733, T459_12013, T459_07340, T459_07339, T459_00671, T459_01031, T459_02516 -> Mixed, incl. Protein O-GlcNAc transferase activity, and Uncharacterised protein family Ycf15
T459_00157, T459_06410, T459_15432, T459_34657, T459_22435, T459_23650, T459_19606, T459_16194, T459_14074, T459_14073, T459_14733, T459_12013, T459_07340, T459_07339, T459_01031 -> Mixed, incl. Protein O-GlcNAc transferase activity, and Microspherule protein 1
T459_00157, T459_06410, T459_15432, T459_22435, T459_14074, T459_14073, T459_14733, T459_12013, T459_07340, T459_07339 -> Protein O-GlcNAc transferase activity, and Microspherule protein 1
T459_00157, T459_06410, T459_14073, T459_14733, T459_12013 -> Mixed, incl. Microspherule protein 1, and MYST, zinc finger domain
T459_06873, T459_34654, T459_32822, T459_31728, T459_27854, T459_27926, T459_20117, T459_12333, T459_08459, T459_08517, T459_08627, T459_08657, T459_08891, T459_00067, T459_01982, T459_02293, T459_02431, T459_02519, MADS6 -> Mixed, incl. Maturase MatK, and Ribosomal protein L32p
T459_34654, T459_32822, T459_31728, T459_27854, T459_27926, T459_12333, T459_08459, T459_08657, T459_08891, T459_00067, T459_01982, T459_02293, T459_02519 -> Ribosomal protein L32p, and Maturase MatK
T459_34654, T459_31728, T459_27854, T459_27926, T459_08657, T459_00067, T459_02293, T459_02519 -> Maturase MatK, and CemA family
T459_06873, T459_20117, T459_08517, T459_02431, MADS6 -> Maturase MatK, and Helix-turn-helix motif
T459_21867, T459_01562, T459_28537, T459_27720, T459_29466, T459_30636, T459_14061, T459_09542, T459_07587, T459_11696, T459_14586, T459_19918, T459_34108, T459_31237, T459_31278, T459_25574, T459_23466, T459_19038, T459_20819, T459_20818, T459_20984, T459_15829, T459_16235, T459_16501, T459_17024, T459_14064, T459_12145, T459_12143, T459_12144, T459_07648, T459_09988, T459_04947, T459_07184, T459_00851, T459_03571 -> RHO GTPases Activate WASPs and WAVEs, and Arp2/3 complex, 34 kD subunit p34-Arc
T459_21867, T459_01562, T459_28537, T459_27720, T459_29466, T459_14061, T459_09542, T459_07587, T459_11696, T459_14586, T459_31237, T459_31278, T459_19038, T459_20984, T459_15829, T459_16235, T459_17024, T459_14064, T459_12145, T459_12143, T459_12144, T459_07648, T459_04947, T459_07184, T459_00851, T459_03571 -> RHO GTPases Activate WASPs and WAVEs, and Arp2/3 complex, 34 kD subunit p34-Arc
T459_21867, T459_01562, T459_28537, T459_27720, T459_14061, T459_09542, T459_07587, T459_11696, T459_14586, T459_31237, T459_31278, T459_19038, T459_16235, T459_14064, T459_12145, T459_12143, T459_12144, T459_07648, T459_04947, T459_07184, T459_00851 -> RHO GTPases Activate WASPs and WAVEs
